Organism: Effusibacillus dendaii. Proteins placed by automatic annotation (unreviewed entries).

Sub-pathway: L-ectoine from L-aspartate 4-semialdehyde
Step 1 of 3: diaminobutyrate--2-oxoglutarate transaminase (EC 2.6.1.76). Genes: ectB (skT53_16900, A0A7I8D9F1)
  L-2,4-diaminobutanoate + 2-oxoglutarate = L-aspartate 4-semialdehyde + L-glutamate [RHEA:11160]
Step 2 of 3: diaminobutyrate acetyltransferase (EC 2.3.1.178). Genes: ectA (skT53_16910, A0A7I8DD05)
  L-2,4-diaminobutanoate + acetyl-CoA = (2S)-4-acetamido-2-aminobutanoate + CoA + H(+) [RHEA:16901]
Step 3 of 3: ectoine synthase (EC 4.2.1.108). Genes: ectC (skT53_16890, A0A7I8D9A4)
  (2S)-4-acetamido-2-aminobutanoate = L-ectoine + H2O [RHEA:17281]

Pathway: ectoine biosynthesis (amine and polyamine biosynthesis) in Effusibacillus dendaii.
